Organism: Lentilactobacillus kefiri. Proteins placed by automatic annotation (unreviewed entries).

Sub-pathway: malonyl-CoA from acetyl-CoA
Step 1 of 1: acetyl-CoA carboxytransferase (EC 2.1.3.15). Genes: accD2 (LKE01_05160, A0A511DS68), accA2 (LKE01_05150, A0A511DS69)
  N(6)-carboxybiotinyl-L-lysyl-[protein] + acetyl-CoA = N(6)-biotinyl-L-lysyl-[protein] + malonyl-CoA [RHEA:54728]

Not placed at a step:
Other members. Genes: accC2 (LKE01_05170, A0A511DTU4)

Pathway: malonyl-CoA biosynthesis (lipid metabolism) in Lentilactobacillus kefiri.
